Phytohormone action > abscisic acid > perception and signalling > receptor activities > cytoplasm-localized receptor complex
Miscanthus sinensis, MapMan bin assignment (PLAZA 5.0)

Identifier: 11.1.2.1.1
Parent bin: Phytohormone action > abscisic acid > perception and signalling > receptor activities
Child terms with annotated genes: Phytohormone action > abscisic acid > perception and signalling > receptor activities > cytoplasm-localized receptor complex > receptor component PYL/RCAR (15); Phytohormone action > abscisic acid > perception and signalling > receptor activities > cytoplasm-localized receptor complex > regulatory phosphatase component (4)

Phytohormone action > abscisic acid > perception and signalling > receptor activities > cytoplasm-localized receptor complex > receptor component PYL/RCAR (15):
- Misin01G006200
- Misin01G272000
- Misin01G386500
- Misin02G377100
- Misin05G313300
- Misin06G309500
- Misin07G097300
- Misin07G110500
- Misin08G108800
- Misin15G023600
- Misin16G089700
- Misin16G171400
- Misin17G093100
- Misin17G175400
- Misin18G165300

Phytohormone action > abscisic acid > perception and signalling > receptor activities > cytoplasm-localized receptor complex > regulatory phosphatase component (4):
- Misin05G176900
- Misin05G257900
- Misin06G174200
- Misin16G251700
